Pathway: Folate transport and metabolism - Candidatus Melainabacteria bacterium MEL.A1
KEGG pathway mbf04981
Organism: Candidatus Melainabacteria bacterium MEL.A1 (Prokaryotes > Bacteria > Melainabacteria > unclassified Melainabacteria)
Genes are placed on KEGG's reference pathway by orthology. The organism may not use every step.
Class: Organismal Systems > Digestive system

## Genes
  BHV42_08125: 5-formyltetrahydrofolate cyclo-ligase [K01934; EC 6.3.3.2]
  BHV42_06695: serine hydroxymethyltransferase [K00600; EC 2.1.2.1]
